Myo-inositol biosynthesis in Cephalopterus ornatus

Class: Polyol metabolism. Proteins placed by automatic annotation (unreviewed entries).

Sub-pathway: myo-inositol from D-glucose 6-phosphate
Step 2 of 2: inositol-phosphate phosphatase (EC 3.1.3.25). Genes: Impa2 (CEPORN_R13504, A0A7K5UEM0)
  a myo-inositol phosphate + H2O = myo-inositol + phosphate [RHEA:24056]

Not placed at a step:
Other members. Genes: Impa1 (CEPORN_R01986, A0A7K5UR49)
